L-tryptophan biosynthesis in Ramlibacter tataouinensis TTB310

Class: Amino-acid biosynthesis. Proteins placed by automatic annotation (unreviewed entries).

Sub-pathway: L-tryptophan from chorismate
Step 2 of 5: anthranilate phosphoribosyltransferase (EC 2.4.2.18). Genes: trpD1 (Rta_35800, F5Y0V1)
  N-(5-phospho-beta-D-ribosyl)anthranilate + diphosphate = 5-phospho-alpha-D-ribose 1-diphosphate + anthranilate [RHEA:11768]
Step 3 of 5: phosphoribosylanthranilate isomerase (EC 5.3.1.24). Genes: trpF (Rta_28210, F5Y5P0)
  N-(5-phospho-beta-D-ribosyl)anthranilate = 1-(2-carboxyphenylamino)-1-deoxy-D-ribulose 5-phosphate [RHEA:21540]
Step 4 of 5: indole-3-glycerol-phosphate synthase (EC 4.1.1.48). Genes: trpC (Rta_35790, F5Y0V0)
  1-(2-carboxyphenylamino)-1-deoxy-D-ribulose 5-phosphate + H(+) = (1S,2R)-1-C-(indol-3-yl)glycerol 3-phosphate + CO2 + H2O [RHEA:23476]
Step 5 of 5: tryptophan synthase (EC 4.2.1.20). Genes: trpB (Rta_28220, F5Y5P1), trpA (Rta_28230, F5Y5P2)
  (1S,2R)-1-C-(indol-3-yl)glycerol 3-phosphate + L-serine = D-glyceraldehyde 3-phosphate + L-tryptophan + H2O [RHEA:10532]
